Molybdopterin biosynthesis in Mytilus coruscus

Class: Cofactor biosynthesis. Proteins placed by automatic annotation (unreviewed entries).

Member: molybdopterin molybdotransferase (EC 2.10.1.1); molybdopterin adenylyltransferase (EC 2.7.7.75). Genes: MCOR_28929 (A0A6J8CFV7)
  adenylyl-molybdopterin + molybdate = Mo-molybdopterin + AMP + H(+) [RHEA:35047]
  molybdopterin + ATP + H(+) = adenylyl-molybdopterin + diphosphate [RHEA:31331]
Member: cyclic pyranopterin monophosphate synthase (EC 4.6.1.17); GTP 3',8-cyclase (EC 4.1.99.22). Genes: MCOR_5127 (A0A6J8A9W6)
  (8S)-3',8-cyclo-7,8-dihydroguanosine 5'-triphosphate = cyclic pyranopterin phosphate + diphosphate [RHEA:49580]
  GTP + AH2 + S-adenosyl-L-methionine = (8S)-3',8-cyclo-7,8-dihydroguanosine 5'-triphosphate + 5'-deoxyadenosine + L-methionine + A + H(+) [RHEA:49576]
Other members. Genes: MCOR_28931 (A0A6J8CEN5)
